Cysteine and methionine metabolism in Sphingobium sp. SYK-6
Subsystem of KBase model GCF_000283515.1, a genome-scale metabolic model of Sphingobium sp. SYK-6. It holds 15 reactions and 16 genes.
The model file names no subsystems; reactions are grouped by the subsystem or pathway that their identifiers have in BiGG, VMH, KEGG or MetaCyc, so a group may be only a fragment of its pathway.

1. acetyl-CoA:L-serine O-acetyltransferase, EC 2.3.1.30
   Acetyl-CoA + L-Serine => CoA + O-Acetyl-L-serine  (cytosol)
   Genes: SLG_RS16965 and SLG_RS04360

2. O3-acetyl-L-serine:hydrogen-sulfide 2-amino-2-carboxyethyltransferase, EC 2.5.1.47, 2.5.1.65
   H2S + O-Acetyl-L-serine => Acetate + L-Cysteine  (cytosol)
   Genes: SLG_RS06650 and SLG_RS02840

3. O-Acetyl-L-homoserine succinate-lyase (adding cysteine), EC 2.5.1.48
   L-Cysteine + O-Acetyl-L-homoserine <=> Acetate + H+ + Cystathionine  (cytosol)
   Genes: SLG_RS02975

4. L-Cysteine hydrogen-sulfide-lyase (deaminating; pyruvate-forming), EC 4.1.99.1, 4.4.1.1, 4.4.1.28
   H2O + L-Cysteine => NH3 + Pyruvate + H+ + H2S  (cytosol)
   Genes: SLG_RS19240

5. O4-succinyl-L-homoserine:hydrogen sulfide S-(3-amino-3-carboxypropyl)transferase, EC 2.5.1.-, 2.5.1.48
   H2S + O-Succinyl-L-homoserine => Succinate + Homocysteine  (cytosol)
   Genes: SLG_RS12230 and SLG_RS12770

6. S-Adenosyl-L-homocysteine hydrolase, EC 3.3.1.1
   H2O + S-Adenosyl-homocysteine <=> Homocysteine + Adenosine  (cytosol)
   Genes: SLG_RS11700

7. 5-Methyltetrahydrofolate:L-homocysteine S-methyltransferase, EC 2.1.1.13
   Homocysteine + 5-Methyltetrahydrofolate => L-Methionine + Tetrahydrofolate  (cytosol)

8. ATP:L-methionine S-adenosyltransferase, EC 2.5.1.6
   H2O + ATP + L-Methionine => Phosphate + PPi + S-Adenosyl-L-methionine + H+  (cytosol)
   Genes: SLG_RS16495

9. S-adenosyl-L-methionine carboxy-lyase [(5-deoxy-5-adenosyl)(3-aminopropyl)methylsulfonium-forming], EC 4.1.1.50
   S-Adenosyl-L-methionine + H+ => CO2 + S-Adenosylmethioninamine  (cytosol)

10. S-Adenosylmethioninamine:putrescine 3-aminopropyltransferase, EC 2.5.1.16
   Putrescine + S-Adenosylmethioninamine => H+ + 5-Methylthioadenosine + Spermidine  (cytosol)
   Genes: SLG_RS10365 and SLG_RS03505

11. L-methionine:oxidized-thioredoxin S-oxidoreductase, EC 1.8.4.13, 1.8.4.14
   H2O + L-Methionine + trdox <=> L-Methionine S-oxide + trdrd  (cytosol)
   Genes: SLG_RS16300 and SLG_RS18335

12. O-acetyl-L-homoserine acetate-lyase (L-homocysteine forming)
   H2S2O3 + O-Acetyl-L-homoserine + trdrd => Acetate + H+ + Sulfite + Homocysteine + trdox  (cytosol)
   Genes: SLG_RS12230 and SLG_RS12770

13. O-acetyl-L-homoserine:hydrogen sulfide S-(3-amino-3-carboxypropyl)transferase, EC 2.5.1.49, 4.2.99.10
   H2S + O-Acetyl-L-homoserine => Acetate + Homocysteine  (cytosol)
   Genes: SLG_RS12230 and SLG_RS12770

14. O-Succinyl-L-homoserine succinate-lyase (deaminating; 2-oxobutanoate-forming), EC 2.5.1.48, 4.3.1.-
   H2O + O-Succinyl-L-homoserine => NH3 + Succinate + H+ + 2-Oxobutyrate  (cytosol)
   Genes: SLG_RS02975

15. Acetyl-CoA:L-homoserine O-acetyltransferase, EC 2.3.1.31
   Acetyl-CoA + L-Homoserine => CoA + O-Acetyl-L-homoserine  (cytosol)
   Genes: SLG_RS09010 and SLG_RS01030